One subsystem of EMBL GEMs Sanguibacter suarezii NBRC 16159, a genome-scale metabolic model of Sanguibacter suarezii NBRC 16159: 3 reactions and 3 genes.
The model file names no subsystems; reactions are grouped by the subsystem or pathway that their identifiers have in BiGG, VMH, KEGG or MetaCyc, so a group may be only a fragment of its pathway.

- FMN + H2O → Phosphate + Riboflavin in the cytosol. ACP1 FMN (EC 3.1.3.2), encoded by WP_066460873.1.
- GTP + 3 H2O → Formate + 2 H+ + Diphosphate + 2 5 Diamino 6 hydroxy 4 5 phosphoribosylamino pyrimidine in the cytosol. GTP cyclohydrolase II, encoded by WP_083941930.1.
- H+ + H2O + 2 5 Diamino 6 hydroxy 4 5 phosphoribosylamino pyrimidine → 5-Amino-6-(5'-phosphoribosylamino)uracil + Ammonium in the cytosol. Diaminohydroxyphosphoribosylaminopyrimidine deaminase, encoded by WP_083941957.1.

Genes: WP_066460873.1, WP_083941957.1, WP_083941930.1

Subsystem: Riboflavin metabolism